Tetrahydrofolate biosynthesis in Penicillium roqueforti FM164

Class: Cofactor biosynthesis. Proteins placed by automatic annotation (unreviewed entries).

Sub-pathway: 4-aminobenzoate from chorismate
Step 1 of 2: aminodeoxychorismate synthase (EC 2.6.1.85). Genes: PROQFM164_S06g000505 (W6QL24)
  chorismate + L-glutamine = 4-amino-4-deoxychorismate + L-glutamate [RHEA:11672]

Sub-pathway: 7,8-dihydrofolate from 2-amino-4-hydroxy-6-hydroxymethyl-7,8-dihydropteridine diphosphate and 4-aminobenzoate
Step 1 of 2: dihydropteroate synthase (EC 2.5.1.15); 2-amino-4-hydroxy-6-hydroxymethyldihydropteridine diphosphokinase (EC 2.7.6.3); dihydroneopterin aldolase (EC 4.1.2.25). Genes: PROQFM164_S01g001564 (W6PU89)
  (7,8-dihydropterin-6-yl)methyl diphosphate + 4-aminobenzoate = 7,8-dihydropteroate + diphosphate [RHEA:19949]
  6-hydroxymethyl-7,8-dihydropterin + ATP = (7,8-dihydropterin-6-yl)methyl diphosphate + AMP + H(+) [RHEA:11412]
  7,8-dihydroneopterin = 6-hydroxymethyl-7,8-dihydropterin + glycolaldehyde [RHEA:10540]

Not placed at a step:
Other members. Genes: PROQFM164_S01g000894 (W6PT77)
